geranylgeranyl diphosphate biosynthesis

Organism: Zea mays CML103
Source: MaizeGDB_E2P2_CML103 E2P2 pathway table (computationally predicted pathway/genome database)

Identifier: PWY-5120
Synonyms: GGPP biosynthesis
Pathway class: Geranylgeranyl Diphosphate Biosynthesis
Linked pathways: (2E,6E)-farnesyl diphosphate -> trans, trans-farnesyl diphosphate biosynthesis
Evidence in the reference record: computational

Summary (from the reference record of this pathway):
General Information: Geranylgeranyl pyrophosphate (GGPP) is a crucial compound involved in the biosynthesis of a variety of terpenoids including chlorophylls, carotenoids, tocopherols, plastoquinones, and the plant hormones gibberellin and abscisic acid [PMID 12427975]. Moreover, GGPP is also used in posttranslational modifications of proteins (geranylgeranylation) which is important for membrane adhesion as well as the function of some proteins [PMID 11500541, 16183844]. In plants, GGPP is synthesized in two compartments at least: the cytosol and plastids. In both these compartments the formation of GGPP from isopentenyl pyrophosphate (IPP) and dimethylallyl pyrophosphate (DMAPP) is achieved through the same sequence of reactions, but the origin of the IPP and DMAPP differs. In the plastid, these compounds come from the methylerythritol phosphate pathway I whereas in the cytosol, they come from the mevalonate pathway I. The metabolic fate of GGPP also differs in the two compartments. Cytosolic GGPP is primarily used for protein geranylgeranylation whereas plastidic GGPP is used as an input into many important metabolic pathways [PMID 12427975].

Reactions in order:
1. (2E,6E)-farnesyl diphosphate + 3-methylbut-3-en-1-yl diphosphate => geranylgeranyl diphosphate + diphosphate (EC 2.5.1.29; FARNESYLTRANSTRANSFERASE-RXN)
   enzyme: geranylgeranyl diphosphate synthase, encoded by Zm00021ab108210, Zm00021ab157360, Zm00021ab189470, Zm00021ab253550, Zm00021ab301700, Zm00021ab331230, Zm00021ab339580, Zm00021ab348640, Zm00021ab367400

Genes (9): Zm00021ab108210, Zm00021ab157360, Zm00021ab189470, Zm00021ab253550, Zm00021ab301700, Zm00021ab331230, Zm00021ab339580, Zm00021ab348640, Zm00021ab367400
